A KEGG organism pathway
Organism: Aspergillus oryzae (Eukaryotes > Fungi > Ascomycetes > Eurotiomycetes)
The steps and any description are KEGG's general ones. This genome's genes are matched to them by orthology.

Reaction sequence 1
1) Geranylgeranyl diphosphate + Indoleglycerol phosphate => 3-Geranylgeranylindole. Geranylgeranyl diphosphate + Indoleglycerol phosphate <=> 3-Geranylgeranylindole + D-Glyceraldehyde 3-phosphate + Diphosphate (R10349). Catalysed by geranylgeranyldiphosphate transferase: unnamed protein product (AO090113000171).
2) 3-Geranylgeranylindole => 10,11-Epoxy-3-geranylgeranylindole. 3-Geranylgeranylindole + Oxygen + NADPH + H+ <=> 10,11-Epoxy-3-geranylgeranylindole + NADP+ + H2O (R10350, EC 1.14.13.-). Catalysed by FAD dependent monooxygenase: unnamed protein product (AO090113000174).
3) 10,11-Epoxy-3-geranylgeranylindole <=> Emindole SB (R10352). Catalysed by paspaline synthase: unnamed protein product (AO090011000740).
4) Emindole SB => 14,15-Epoxyemindole SB. Emindole SB + Oxygen + NADPH + H+ <=> 14,15-Epoxyemindole SB + NADP+ + H2O (R10351, EC 1.14.13.-). Catalysed by FAD dependent monooxygenase: unnamed protein product.
5) 14,15-Epoxyemindole SB <=> Paspaline (R10353). Catalysed by paspaline synthase: unnamed protein product.

Further reactions
* Paspaline => Paspaline B. Paspaline + 2 NADPH + 2 H+ + 2 Oxygen <=> Paspaline B + 2 NADP+ + 3 H2O (R10371, EC 1.14.13.-). Catalysed by cytochrome P450 monooxygenase: unnamed protein product (AO090011000743).
* Paspaline B => 12-Demethyl-11,12-dehydropaspaline. Paspaline B + NADPH + H+ + Oxygen <=> 12-Demethyl-11,12-dehydropaspaline + NADP+ + H2O + Formate (R10356, EC 1.14.13.-). Catalysed by cytochrome P450 monooxygenase: unnamed protein product.
* 12-Demethyl-11,12-dehydropaspaline => beta-PC-M6. 12-Demethyl-11,12-dehydropaspaline + Oxygen + NADPH + H+ <=> beta-PC-M6 + NADP+ + H2O (R10357, EC 1.14.13.-). Catalysed by cytochrome P450 monooxygenase: unnamed protein product.
* beta-PC-M6 => 13-Desoxypaxilline. beta-PC-M6 + Oxygen + NADPH + H+ <=> 13-Desoxypaxilline + NADP+ + 2 H2O (R10358, EC 1.14.13.-). Catalysed by cytochrome P450 monooxygenase: unnamed protein product.
* 13-Desoxypaxilline => Paxilline. 13-Desoxypaxilline + NADPH + H+ + Oxygen <=> Paxilline + NADP+ + H2O (R10359, EC 1.14.13.-). Catalysed by cytochrome P450 monooxygenase: unnamed protein product (AO090011000739).
* 13-Desoxypaxilline => Paspalicine. 13-Desoxypaxilline + NADPH + Oxygen + H+ <=> Paspalicine + NADP+ + 2 H2O (R10361). Catalysed by cytochrome P450 monooxygenase: unnamed protein product.
* Paspalicine => Paspalinine. Paspalicine + Oxygen + NADPH + H+ <=> Paspalinine + NADP+ + H2O (R10362, EC 1.14.13.-). Catalysed by cytochrome P450 monooxygenase: unnamed protein product.
* Paspalinine => Aflatrem. Paspalinine + Dimethylallyl diphosphate <=> Aflatrem + Diphosphate (R10365, EC 2.5.1.-). Catalysed by dimethylallyldiphosphate transferase: unnamed protein product (AO090011000738).

The pathway described above: Indole diterpene alkaloid biosynthesis - Aspergillus oryzae
KEGG pathway aor00403
Class: Metabolism > Biosynthesis of other secondary metabolites

Modules complete in this genome
* Paspaline biosynthesis, geranylgeranyl-PP + indoleglycerol phosphate => paspaline (M00661)
